Pathway: Hedgehog signaling pathway - fly - Ischnura elegans (blue-tailed damselfly)
KEGG pathway iel04341
Organism: Ischnura elegans (blue-tailed damselfly) (Eukaryotes > Animals > Insects > other Insecta)
Genes are placed on KEGG's reference pathway by orthology. The organism may not use every step.
Class: Environmental Information Processing > Signal transduction

Interactions and regulation (reference wiring, genes placed by orthology)
cos binds Pka-C1/LOC124155769, CkIalpha/gish/124158402 [CSNK1E] and sgg.
cos binds smo.
CkIalpha/gish/124158402 [CSNK1E] activates smo by phosphorylation.
Pka-C1/LOC124155769 activates smo by phosphorylation.
Gprk2 activates smo by phosphorylation.

Genes
smo (124163692): protein smoothened isoform X1 [K06226]
cos (124170927): kinesin-like protein KIF27 [K06227]
LOC124155769 (124155769): cAMP-dependent protein kinase catalytic subunit beta-like [K04345; EC 2.7.11.11]
Pka-C1 (124171922): cAMP-dependent protein kinase catalytic subunit 1 isoform X1 [K04345; EC 2.7.11.11]
CkIalpha (124153831): casein kinase I [K08957; EC 2.7.11.1]
gish (124166370): casein kinase I isoform X1 [K08958; EC 2.7.11.1]
124158402: casein kinase I-like isoform X1 [K08960; EC 2.7.11.1]
sgg (124154448): glycogen synthase kinase-3 beta isoform X1 [K03083; EC 2.7.11.26]
Su(fu) (124156037): suppressor of fused homolog [K06229]
slmb (124155385): beta-TrCP [K03362]
Cul1 (124166114): cullin-1 [K03347]
SkpA (124162102): S-phase kinase-associated protein 1 [K03094]
Roc1a (124161943): RING-box protein 1A [K03868; EC 2.3.2.32]
124171119: speckle-type POZ protein-like [K10523]
124171225: speckle-type POZ protein-like [K10523]
124171226: speckle-type POZ protein-like [K10523]
rdx (124172695): speckle-type POZ protein B isoform X1 [K10523]
dpp (124157716): protein decapentaplegic [K04662]
LOC124169337 (124169337): homeobox protein engrailed-1-like [K09319]
LOC124169550 (124169550): homeobox protein engrailed-1a-like [K09319]
rasp (124167742): protein-cysteine N-palmitoyltransferase Rasp [K24678; EC 2.3.1.-]
124153654: interference hedgehog-like isoform X1 [K20245]
Smurf (124159667): E3 ubiquitin-protein ligase SMURF1-like isoform X1 [K04678; EC 2.3.2.26]
Gprk2 (124153968): G protein-coupled receptor kinase 2 isoform X1 [K08291; EC 2.7.11.16]
Cul3 (124168373): cullin-3 isoform X1 [K03869]
